Organism: Deinococcus psychrotolerans. Proteins placed by automatic annotation (unreviewed entries).

Sub-pathway: 7,8-dihydroneopterin triphosphate from GTP
Step 1 of 1: GTP cyclohydrolase I (EC 3.5.4.16). Genes: folE (EHF33_11765, A0A3G8YG57)
  GTP + H2O = 7,8-dihydroneopterin 3'-triphosphate + formate + H(+) [RHEA:17473]

Pathway: 7,8-dihydroneopterin triphosphate biosynthesis (cofactor biosynthesis) in Deinococcus psychrotolerans.
